Protoheme biosynthesis in Arcobacter acticola

Class: Porphyrin-containing compound metabolism. Proteins placed by automatic annotation (unreviewed entries).

Sub-pathway: protoheme from protoporphyrin-IX
Step 1 of 1: protoporphyrin ferrochelatase (EC 4.98.1.1); coproporphyrin ferrochelatase (EC 4.99.1.9). Genes: hemH1 (AACT_0789, A0A6M8E9Q5), hemH2 (AACT_1757, A0A6M8EKA3)
  heme b + 2 H(+) = protoporphyrin IX + Fe(2+) [RHEA:22584]
  Fe-coproporphyrin III + 2 H(+) = coproporphyrin III + Fe(2+) [RHEA:49572]
